(S)-3-hydroxy-3-methylglutaryl-CoA degradation in Sclerotinia borealis F-4128

Class: Metabolic intermediate metabolism. Proteins placed by automatic annotation (unreviewed entries).

Sub-pathway: acetoacetate from (S)-3-hydroxy-3-methylglutaryl-CoA
Step 1 of 1: hydroxymethylglutaryl-CoA lyase (EC 4.1.3.4). Genes: SBOR_7533 (W9C897)
  (3S)-3-hydroxy-3-methylglutaryl-CoA = acetoacetate + acetyl-CoA [RHEA:24404]
